Mycobacteroides abscessus Mab6 Ro

Carbohydrate-active enzymes of this genome, by CAZy family (locus or protein name [GenBank protein]).
Taxonomy ID: 36809
Lineage: cellular organisms; Bacteria; Bacillati; Actinomycetota; Actinomycetes; Mycobacteriales; Mycobacteriaceae; Mycobacteroides
Glycoside Hydrolases (GH) in 26 proteins; GlycosylTransferases (GT) in 44 proteins; Carbohydrate Esterases (CE) in 15 proteins; Carbohydrate-Binding Modules (CBM) in 5 proteins

GH1 (1): ACRYGU_14950 [YCU34205.1]
GH3 (1): ACRYGU_21920 [YCU37783.1]
GH6 (1): ACRYGU_23595 [YCU35564.1]
GH13 (2): ACRYGU_07630 [YCU36788.1]; ACRYGU_07100 [YCU36714.1]
GH15 (2): ACRYGU_08030 [YCU36852.1]; ACRYGU_02675 (OtsB) [YCU37479.1]
GH16 (1): ACRYGU_08540 [YCU36926.1]
GH19 (1): ACRYGU_16430 [YCU34433.1]
GH38 (1): ACRYGU_20775 [YCU35118.1]
GH57 (1): ACRYGU_15790 (fragment) [YCU37684.1]
GH63 (1): ACRYGU_23965 (GgH) [YCU35626.1]
GH76 (1): ACRYGU_20930 [YCU35142.1]
GH183 (2): ACRYGU_16245 [YCU34400.1]; ACRYGU_00085 [YCU35667.1]
GH184 (1): ACRYGU_01830 [YCU35921.1]
GHnc (8): ACRYGU_20030 [YCU35001.1]; ACRYGU_23700 [YCU35583.1]; ACRYGU_04120 [YCU36263.1]; ACRYGU_07800 [YCU37562.1]; ACRYGU_13275 (MltG) [YCU33939.1]; ACRYGU_07320 [YCU36744.1]; ACRYGU_23615 [YCU35567.1]; ACRYGU_05590 [YCU37523.1]
GT1 (5): ACRYGU_14295 [YCU34099.1]; ACRYGU_20170 [YCU35022.1]; ACRYGU_20155 [YCU35019.1]; ACRYGU_23135 [YCU35496.1]; ACRYGU_20195 [YCU37757.1]
GT2 (9): ACRYGU_17550 [YCU34606.1]; ACRYGU_00855 [YCU35781.1]; ACRYGU_01015 (Glft1) [YCU35805.1]; ACRYGU_10085 [YCU37154.1]; ACRYGU_11690 [YCU37404.1]; ACRYGU_02310 [YCU35993.1]; ACRYGU_04400 [YCU36306.1]; ACRYGU_18650 (MftF) [YCU34789.1]; ACRYGU_11675 (fragment) [YCU37401.1]
GT4 (10): ACRYGU_04850 [YCU36374.1]; ACRYGU_09960 [YCU37135.1]; ACRYGU_19920 (MshA) [YCU34983.1]; ACRYGU_19280 [YCU34889.1]; ACRYGU_11670 [YCU37618.1]; ACRYGU_06525 (GlgA) [YCU36629.1]; ACRYGU_15795 [YCU34326.1]; ACRYGU_04830 [YCU36371.1]; ACRYGU_13500 [YCU33977.1]; ACRYGU_04855 [YCU36375.1]
GT9 (2): ACRYGU_11705 [YCU37406.1]; ACRYGU_11725 [YCU37408.1]
GT20 (1): ACRYGU_20365 [YCU35053.1]
GT28 (1): ACRYGU_09385 (MurG) [YCU37047.1]
GT35 (2): ACRYGU_07105 (GlgP) [YCU36715.1]; ACRYGU_08610 [YCU36937.1]
GT51 (1): ACRYGU_23870 [YCU37818.1]
GT53 (2): ACRYGU_00930 [YCU35792.1]; ACRYGU_00935 [YCU35793.1]
GT81 (1): ACRYGU_06500 [YCU36625.1]
GT85 (1): ACRYGU_00955 [YCU35796.1]
GT87 (5): ACRYGU_01340 [YCU35851.1]; ACRYGU_13875 [YCU34026.1]; ACRYGU_06290 [YCU36595.1]; ACRYGU_09280 [YCU37034.1]; ACRYGU_00480 [YCU35724.1]
GT89 (1): ACRYGU_00870 (ZomB) [YCU37833.1]
GT119 (2): ACRYGU_00185 [YCU35679.1]; ACRYGU_09380 (FtsW) [YCU37046.1]
GTnc (1): ACRYGU_11665 [YCU37400.1]
CE1 (4): ACRYGU_00875 [YCU35784.1]; ACRYGU_07700 [YCU36801.1]; ACRYGU_00880 [YCU35785.1]; ACRYGU_00885 [YCU35786.1]
CE4 (1): ACRYGU_05975 [YCU36548.1]
CE5 (6): ACRYGU_15345 [YCU34262.1]; ACRYGU_21665 [YCU37779.1]; ACRYGU_18320 [YCU37721.1]; ACRYGU_18545 [YCU34771.1]; ACRYGU_18310 [YCU37720.1]; ACRYGU_18325 [YCU34729.1]
CE9 (1): ACRYGU_01760 (NagA) [YCU35913.1]
CE14 (3): ACRYGU_19715 (McA) [YCU34957.1]; ACRYGU_05795 (McA) [YCU36517.1]; ACRYGU_06345 (MshB) [YCU36603.1]
CBM2 (1): ACRYGU_11890 [YCU37435.1]
CBM48+GH13 (2): ACRYGU_07095 (GlgB) [YCU36713.1]; ACRYGU_12495 (GlgX) [YCU33817.1]
CBM50 (1): ACRYGU_10940 [YCU37285.1]
CBM50+CBM50 (1): ACRYGU_23725 [YCU35585.1]